A KEGG organism pathway
Organism: Xanthomonas phaseoli (Prokaryotes > Bacteria > other Gammaproteobacteria > Xanthomonas)
Derived from the reference map by orthology, which does not show that the pathway is active here.

Reactions:
* 2,5-Dichloro-carboxymethylenebut-2-en-4-olide => 2,5-Dichloro-4-oxohex-2-enedioate. 2,5-Dichloro-carboxymethylenebut-2-en-4-olide + H2O <=> 2,5-Dichloro-4-oxohex-2-enedioate (R06835, EC 3.1.1.45). Catalysed by carboxymethylenebutenolidase: XppCFBP6546P_22210 (XppCFBP6546_22210).
* cis-2-Chloro-4-carboxymethylenebut-2-en-1,4-olide => 2-Chloromaleylacetate. cis-2-Chloro-4-carboxymethylenebut-2-en-1,4-olide + H2O <=> 2-Chloromaleylacetate (R05511, EC 3.1.1.45). Catalysed by carboxymethylenebutenolidase: XppCFBP6546P_22210.
* trans-4-Carboxymethylenebut-2-en-4-olide => 2-Maleylacetate. trans-4-Carboxymethylenebut-2-en-4-olide + H2O <=> 2-Maleylacetate (R06838, EC 3.1.1.45). Catalysed by carboxymethylenebutenolidase: XppCFBP6546P_22210.
* cis-4-Carboxymethylenebut-2-en-4-olide => 2-Maleylacetate. cis-4-Carboxymethylenebut-2-en-4-olide + H2O <=> 2-Maleylacetate (R03893, EC 3.1.1.45). Catalysed by carboxymethylenebutenolidase: XppCFBP6546P_22210.
* Protoanemonin => cis-Acetylacrylate. Protoanemonin + H2O <=> cis-Acetylacrylate (R05510, EC 3.1.1.45). Catalysed by carboxymethylenebutenolidase: XppCFBP6546P_22210.
* 2,3,5-Trichlorodienelactone => 2,3,5-Trichloromaleylacetate. 2,3,5-Trichlorodienelactone + H2O <=> 2,3,5-Trichloromaleylacetate (R09136, EC 3.1.1.45). Catalysed by carboxymethylenebutenolidase: XppCFBP6546P_22210.

Compounds on the reference map, across all species:
CO2; Succinate; Catechol; Phenol; Glycolate; Hydroquinone; 2-Hydroxymuconate semialdehyde; Benzene; 4-Chlorophenol; 2-Maleylacetate; 4-Chlorocatechol; Pentachlorophenol; 2,4-Dichlorophenol; Benzene-1,2,4-triol; 3,5-Dichlorocatechol; Tetrachlorohydroquinone; 2-Chloro-cis,cis-muconate; 3-Chloro-cis,cis-muconate; 2,4-Dichlorophenoxyacetate; 2,4-Dichloro-cis,cis-muconate; cis-1,2-Dihydrobenzene-1,2-diol; cis-4-Carboxymethylenebut-2-en-4-olide; 2-Chloro-2,5-dihydro-5-oxofuran-2-acetate; cis-2-Chloro-4-carboxymethylenebut-2-en-1,4-olide; trans-2-Chloro-4-carboxymethylenebut-2-en-1,4-olide; 3-Chlorocatechol; 6-Chlorobenzene-1,2,4-triol; 2-Chloromaleylacetate; 1,2,4-Trichlorobenzene; gamma-Pentachlorocyclohexene; 1,3,4,6-Tetrachloro-1,4-cyclohexadiene; 2,4,5-Trichloro-2,5-cyclohexadiene-1-ol; 2,5-Dichloro-2,5-cyclohexadiene-1,4-diol; 2,5-Dichlorohydroquinone; Chlorohydroquinone; 2,5-Dichlorophenol; cis,cis-4-Hydroxymuconic semialdehyde; Chloroacetic acid; beta-1,2,3,4,5,6-Hexachlorocyclohexane; delta-3,4,5,6-Tetrachlorocyclohexene; Chlorobenzene; Lindane; 4-Chlorophenoxyacetate; 5-Chloro-2-hydroxymuconic semialdehyde; Protoanemonin; cis-Acetylacrylate; 1,4-Dichlorobenzene; 3,6-Dichloro-cis-1,2-dihydroxycyclohexa-3,5-diene; 3,6-Dichlorocatechol; 2,5-Dichloro-cis,cis-muconate; 2,6-Dichlorophenol; 2,6-Dichlorohydroquinone; 2,4,6-Trichlorophenol; 2,3,6-Trichlorohydroquinone; 2,4,5-Trichlorophenoxyacetic acid; 2,4,5-Trichlorophenol; 5-Chloro-1,2,4-trihydroxybenzene; 2-Hydroxy-1,4-benzoquinone; 5,6-Dichloro-1,3-cyclohexadiene; 3,4,6-Trichlorocatechol; 3,4,6-Trichloro-cis-1,2-dihydroxycyclohexa-3,5-diene; 2,3,5-Trichloro-cis,cis-muconate; 2,5-Dichloro-carboxymethylenebut-2-en-4-olide; 2,5-Dichloro-4-oxohex-2-enedioate; 2-Chloro-3-oxoadipate; 3-Chloro-cis-1,2-dihydroxycyclohexa-3,5-diene; trans-4-Carboxymethylenebut-2-en-4-olide; 2,4-Dichloroaniline; 4-Chloroaniline; beta-2,3,4,5,6-Pentachlorocyclohexanol; beta-2,3,5,6-Tetrachloro-1,4-cyclohexanediol; 3-Chloro-2-hydroxymuconic semialdehyde; 1,2,3,4-Tetrachlorobenzene; cis-Chlorobenzene dihydrodiol; Tetrachlorocatechol; Tetrachloro-cis,cis-muconate; 2,3,5-Trichlorodienelactone; 2,3,5-Trichloromaleylacetate; 2,4-Dichloro-3-oxoadipate; Chloranil; 2,6-Dichloro-p-benzoquinone; 2,5-Dichloro-p-benzoquinone; 5-Chloro-2-hydroxy-p-benzoquinone

The pathway described above: Chlorocyclohexane and chlorobenzene degradation - Xanthomonas phaseoli
KEGG pathway xph00361
Class: Metabolism > Xenobiotics biodegradation and metabolism

Related pathways:
* Citrate cycle (TCA cycle); Benzoate degradation; Glyoxylate and dicarboxylate metabolism
